Tetrahydrobiopterin biosynthesis in Amphilophus citrinellus

Class: Cofactor biosynthesis. Proteins placed by automatic annotation (unreviewed entries).

Sub-pathway: tetrahydrobiopterin from 7,8-dihydroneopterin triphosphate
Step 1 of 3: 6-pyruvoyltetrahydropterin synthase (EC 4.2.3.12). Genes: ENSACIG00000000898.1 (A0A3Q0QPK7)
  7,8-dihydroneopterin 3'-triphosphate = 6-pyruvoyl-5,6,7,8-tetrahydropterin + triphosphate + H(+) [RHEA:22048]
